Selenocompound metabolism - Parasalinivibrio latis
KEGG pathway plas00450
Organism: Parasalinivibrio latis (Prokaryotes > Bacteria > other Gammaproteobacteria > Parasalinivibrio)
Projected from a reference pathway through KEGG orthologs, so not all of it need apply to this organism.
Only part of this genome's gene assignments is listed here.
Class: Metabolism > Metabolism of other amino acids

[Reactions]
Hydrogen selenide => Selenophosphoric acid. ATP + Hydrogen selenide + H2O <=> AMP + Selenophosphoric acid + Orthophosphate (R03595, EC 2.7.9.3). Catalysed by selenide, water dikinase: selD (NF212_09955).
L-Seryl-tRNA(Sec) + Selenophosphoric acid => L-Selenocysteinyl-tRNA(Sec). L-Seryl-tRNA(Sec) + Selenophosphoric acid <=> L-Selenocysteinyl-tRNA(Sec) + Orthophosphate (R08219, EC 2.9.1.1). Catalysed by L-seryl-tRNA(Ser) seleniumtransferase: selA (NF212_03695).
Selenate => Adenylyl selenate. ATP + Selenate <=> Diphosphate + Adenylyl selenate (R04929, EC 2.7.7.4). Catalysed by sulfate adenylyltransferase subunit 1: cysN (NF212_15400); sulfate adenylyltransferase subunit 2: cysD (NF212_15405).
Selenohomocysteine => L-Selenomethionine. Selenohomocysteine + 5-Methyltetrahydropteroyltri-L-glutamate <=> L-Selenomethionine + Tetrahydropteroyltri-L-glutamate (R09365, EC 2.1.1.13, 2.1.1.14). Catalysed by 5-methyltetrahydrofolate--homocysteine methyltransferase: metH (NF212_15495); 5-methyltetrahydropteroyltriglutamate--homocysteine methyltransferase: metE (NF212_07440).
L-Selenomethionine => Selenomethionyl-tRNA(Met). ATP + L-Selenomethionine + tRNA(Met) <=> AMP + Diphosphate + Selenomethionyl-tRNA(Met) (R04773, EC 6.1.1.10). Catalysed by methionyl-tRNA synthetase: metG (NF212_06015).
Selenite => Hydrogen selenide. Hydrogen selenide + 3 NADP+ + 3 H2O <=> Selenite + 3 NADPH + 5 H+ (R03596, EC 1.8.1.9). Catalysed by thioredoxin reductase (NADPH): trxB (NF212_05970).
Methylselenic acid => Methaneselenol. 2 NADPH + 2 H+ + Methylselenic acid <=> 2 NADP+ + 2 H2O + Methaneselenol (R09372, EC 1.8.1.9). Catalysed by thioredoxin reductase (NADPH): trxB.
